Organism: Zea mays
Source: MapMan bin assignment (MapMan store resource 537)

Origin recognition complex (8):
- LOC100280350 (uncharacterized LOC100280350)
- LOC100284755 (origin recognition complex subunit 6)
- LOC541937 (origin recognition complex 1)
- LOC541938 (origin recognition complex subunit 2)
- LOC541939 (origin recognition complex subunit 4)
- LOC542079 (origin of replication complex subunit 5)
- LOC542751 (origin recognition complex subunit 3)
- Zm00001d034087

MCM replicative helicase complex (13):
LOC100304310 LOC542206 LOC100279753 LOC100279308 LOC100383139 LOC100193296 LOC100216891 LOC100273978 LOC100281587 LOC542504 LOC100501077 LOC542738 LOC100276597

Helicase auxiliary factor (9):
LOC100280492, LOC100274350, Zm00001d022214, LOC103652203, LOC103638085, LOC100383008, Zm00001d026393, LOC103641720, Zm00001d046390

Helicase loading factor (2):
LOC100274219, LOC100382678

Topoisomerase (1):
LOC100191474

Topoisomerase (2):
LOC100381789, LOC100193866

Chromatin stabilizing factor (1):
LOC103504718

MapMan bin: Cell division > DNA replication > preinitiation
Identifier: 13.1.1
Parent bin: Cell division > DNA replication
Child terms with annotated genes: Cell division > DNA replication > preinitiation > origin recognition complex (8); Cell division > DNA replication > preinitiation > MCM replicative DNA helicase complex (13); Cell division > DNA replication > preinitiation > helicase auxiliary factor (CDT1) (9); Cell division > DNA replication > preinitiation > helicase loading factor (CDC6) (2); Cell division > DNA replication > preinitiation > DNA topoisomerase (TOP1) (1); Cell division > DNA replication > preinitiation > DNA topoisomerase (TOP2) (2); Cell division > DNA replication > preinitiation > chromatin stabilizing factor (TSK) (1)
